GMP biosynthesis via salvage pathway in Limosilactobacillus equigenerosi DSM 18793 = JCM 14505

Class: Purine metabolism. Proteins placed by automatic annotation (unreviewed entries).

Sub-pathway: GMP from guanine
Step 1 of 1: hypoxanthine phosphoribosyltransferase (EC 2.4.2.8). Genes: FC21_GL001369 (A0A0R1UXD0)
  IMP + diphosphate = hypoxanthine + 5-phospho-alpha-D-ribose 1-diphosphate [RHEA:17973]
  GMP + diphosphate = guanine + 5-phospho-alpha-D-ribose 1-diphosphate [RHEA:25424]
Step 1 of 1: hypoxanthine phosphoribosyltransferase (EC 2.4.2.8). Genes: FC21_GL001323 (A0A0R1UN34)
  GMP + diphosphate = guanine + 5-phospho-alpha-D-ribose 1-diphosphate [RHEA:25424]
  IMP + diphosphate = hypoxanthine + 5-phospho-alpha-D-ribose 1-diphosphate [RHEA:17973]
